Purine nucleoside salvage in Falsibacillus pallidus

Class: Purine metabolism. Proteins placed by automatic annotation (unreviewed entries).

Member: purine-nucleoside phosphorylase (EC 2.4.2.1). Genes: DFR59_109115 (A0A370GDU2)
  a purine 2'-deoxy-D-ribonucleoside + phosphate = a purine nucleobase + 2-deoxy-alpha-D-ribose 1-phosphate [RHEA:36431]
